Organism: Solanum tuberosum
Source: MapMan bin assignment (PLAZA 5.0)

Genes assigned to this bin (2):
- LOC102582088 (dirigent protein 25-like)
- LOC102581832 (dirigent protein 25-like)

MapMan bin: Cell wall organisation > Casparian strip formation > regulatory protein (ESB1)
Identifier: 21.10.2
Parent bin: Cell wall organisation > Casparian strip formation
